Carbohydrate-active enzymes of one genome, by CAZy family (locus or protein name [GenBank protein]).
Glycoside Hydrolases (GH) in 26 proteins; GlycosylTransferases (GT) in 25 proteins; Carbohydrate Esterases (CE) in 5 proteins; Carbohydrate-Binding Modules (CBM) in 15 proteins

GH1 (2): NSQ88_02865 [XCP71563.1]; NSQ88_04225 [XCP71815.1]
GH3 (1): NSQ88_02640 (BglX) [XCP71525.1]
GH4 (2): NSQ88_06350 [XCP72185.1]; NSQ88_02930 [XCP71575.1]
GH13 (5): NSQ88_13210 [XCP69982.1]; NSQ88_05235 [XCP72002.1]; NSQ88_18245 [XCP70886.1]; NSQ88_00465 [XCP71148.1]; NSQ88_12275 (TreC) [XCP69804.1]
GH23 (1): NSQ88_13080 [XCP69956.1]
GH32 (1): NSQ88_15785 [XCP72941.1]
GH36 (1): NSQ88_17130 [XCP70677.1]
GH38 (1): NSQ88_02430 [XCP71487.1]
GH43+CBM91 (1): NSQ88_17215 [XCP70691.1]
GH65 (3): NSQ88_00460 [XCP71147.1]; NSQ88_18185 [XCP70876.1]; NSQ88_03105 [XCP71609.1]
GH73 (1): NSQ88_17595 [XCP70763.1]
GH94 (1): NSQ88_02645 [XCP71526.1]
GH161 (1): NSQ88_02870 [XCP71564.1]
GH170 (1): NSQ88_02905 [XCP71570.1]
GT2 (10): NSQ88_02240 [XCP71453.1]; NSQ88_12985 (fragment) [XCP69937.1]; NSQ88_17640 [XCP70772.1]; NSQ88_17645 [XCP70773.1]; NSQ88_17630 [XCP70770.1]; NSQ88_09765 [XCP69341.1]; NSQ88_18550 [XCP70943.1]; NSQ88_17510 [XCP70748.1]; NSQ88_17550 [XCP70756.1]; NSQ88_14855 [XCP70273.1]
GT4 (4): NSQ88_02230 [XCP71451.1]; NSQ88_09780 [XCP69344.1]; NSQ88_08630 (BshA) [XCP72605.1]; NSQ88_09770 [XCP69342.1]
GT8 (1): NSQ88_18610 [XCP70953.1]
GT28 (2): NSQ88_09155 [XCP72702.1]; NSQ88_11530 (MurG) [XCP69668.1]
GT51 (3): NSQ88_06020 [XCP72125.1]; NSQ88_08700 [XCP72619.1]; NSQ88_18085 [XCP70857.1]
GT119 (3): NSQ88_17035 [XCP70659.1]; NSQ88_11535 (SpovE) [XCP69669.1]; NSQ88_11755 [XCP69709.1]
GT134 (2): NSQ88_12595 [XCP69863.1]; NSQ88_02235 [XCP71452.1]
CE4 (4): NSQ88_10855 [XCP69542.1]; NSQ88_00905 (PdaB) [XCP71223.1]; NSQ88_17185 [XCP70686.1]; NSQ88_15260 (PdaA) [XCP72937.1]
CE9 (1): NSQ88_03080 (NagA) [XCP71604.1]
CBM34+GH13 (1): NSQ88_00435 [XCP71142.1]
CBM48+CBM48+GH13+CBM41+GH13 (1): NSQ88_14750 (PulA) [XCP70252.1]
CBM50 (6): NSQ88_08350 [XCP72553.1]; NSQ88_19090 [XCP71040.1]; NSQ88_07005 (SafA) [XCP72308.1]; NSQ88_07740 [XCP72443.1]; NSQ88_06830 [XCP72275.1]; NSQ88_11940 [XCP72908.1]
CBM50+CBM50 (2): NSQ88_02530 [XCP71504.1]; NSQ88_12575 [XCP69859.1]
CBM50+CBM50+CBM50+CBM50 (1): NSQ88_12085 [XCP69771.1]
CBM50+CBM50+CBM50+GH18 (1): NSQ88_06135 [XCP72145.1]
CBM50+CBM50+GH18 (1): NSQ88_00110 [XCP71080.1]

Together, these records describe Caldifermentibacillus hisashii FSL W8-0751.